Hyaluronan biosynthesis in Ciconia maguari

Class: Glycan biosynthesis. Proteins placed by automatic annotation (unreviewed entries).

Member: hyaluronan synthase (EC 2.4.1.212). Genes: Has2 (CICMAG_R08122, A0A7L0ABV8)
  N-acetyl-beta-D-glucosaminyl-(1->4)-[hyaluronan](n) + UDP-alpha-D-glucuronate = [hyaluronan](n+1) + UDP + H(+) [RHEA:12528]
  [hyaluronan](n) + UDP-N-acetyl-alpha-D-glucosamine = N-acetyl-beta-D-glucosaminyl-(1->4)-[hyaluronan](n) + UDP + H(+) [RHEA:20465]
